One subsystem of EMBL GEMs Helicobacter mustelae 12198, a genome-scale metabolic model of Helicobacter mustelae 12198: 33 reactions and 17 genes.
The model file names no subsystems; reactions are grouped by the subsystem or pathway that their identifiers have in BiGG, VMH, KEGG or MetaCyc, so a group may be only a fragment of its pathway.

- Acyl carrier protein + ATP + Tetradecenoate (n-C14:1) → AMP + Diphosphate + Cis-tetradec-7-enoyl-[acyl-carrier protein] (n-C14:1) in the cytosol. Acyl-[acyl-carrier-protein] synthetase  (n-C14:1) (EC 6.2.1.20), no gene assigned.
- Acyl carrier protein + ATP + Octadecenoate (n-C18:1) → AMP + Cis-octadec-11-enoyl-[acyl-carrier protein] (n-C18:1) + Diphosphate in the cytosol. Acyl-[acyl-carrier-protein] synthetase  (n-C18:1), no gene assigned.
- Acyl carrier protein + ATP + Octadecanoate (n-C18:0) → AMP + Octadecanoyl-ACP (n-C18:0ACP) + Diphosphate in the cytosol. Acyl-[acyl-carrier-protein] synthetase  (n-C18:0) (EC 6.2.1.20), no gene assigned.
- Acyl carrier protein + ATP + Dodecanoate (n-C12:0) → AMP + Dodecanoyl-ACP (n-C12:0ACP) + Diphosphate in the cytosol. Acyl-[acyl-carrier-protein] synthetase  (n-C12:0) (EC 6.2.1.), no gene assigned.
- 2 D-Alanine + ATP ⇌ ADP + D-Alanyl-D-alanine + H+ + Phosphate in the cytosol. D-alanine-D-alanine ligase (reversible) (EC 6.3.2.4), encoded by WP_013022814.1.
- D-Alanyl-D-alanine + ATP + UDP-N-acetylmuramoyl-L-alanyl-D-gamma-glutamyl-meso-2,6-diaminopimelate → ADP + H+ + Phosphate + UDP-N-acetylmuramoyl-L-alanyl-D-glutamyl-meso-2,6-diaminopimeloyl-D-alanyl-D-alanine in the cytosol. UDP-N-acetylmuramoyl-L-alanyl-D-glutamyl-meso-2,6-diaminopimeloyl-D-alanyl-D-alanine synthetase (EC 6.3.2.10), encoded by WP_013022811.1.
- Undecaprenyl phosphate + UDP-N-acetylmuramoyl-L-alanyl-D-glutamyl-meso-2,6-diaminopimeloyl-D-alanyl-D-alanine → Undecaprenyl-diphospho-N-acetylmuramoyl-L-alanyl-D-glutamyl-meso-2,6-diaminopimeloyl-D-alanyl-D-alanine + UMP in the cytosol. Phospho-N-acetylmuramoyl-pentapeptide-transferase (meso-2,6-diaminopimelate) (EC 2.7.8.13), encoded by WP_013022523.1.
- UDP-N-acetyl-D-glucosamine + Undecaprenyl-diphospho-N-acetylmuramoyl-L-alanyl-D-glutamyl-meso-2,6-diaminopimeloyl-D-alanyl-D-alanine → H+ + Undecaprenyl-diphospho-N-acetylmuramoyl-(N-acetylglucosamine)-L-ala-D-glu-meso-2,6-diaminopimeloyl-D-ala-D-ala + UDP in the cytosol. UDP-N-acetylglucosamine-N-acetylmuramyl-(pentapeptide)pyrophosphoryl-undecaprenol N-acetylglucosamine transferase (EC 2.4.1.227), encoded by WP_013022818.1.
- H2O + Palmitoyl-CoA (n-C16:0CoA) → CoA + H+ + Hexadecanoate (n-C16:0) in the cytosol. Fatty-acid-CoA thioesterase (hexadecanoate) (EC 3.1.2.22), encoded by WP_013022376.1.
- Acyl carrier protein + ATP + Hexadecanoate (n-C16:0) → AMP + Palmitoyl-ACP (n-C16:0ACP) + Diphosphate in the cytosol. Acyl-[acyl-carrier-protein] synthetase  (n-C16:0) (EC 6.2.1.20), no gene assigned.
- ATP [cytosol] + CoA [cytosol] + H+ [periplasm] + Tetradecanoate (n-C14:0) [periplasm] → AMP [cytosol] + H+ [cytosol] + Diphosphate [cytosol] + Tetradecanoyl-CoA (n-C14:0CoA) [cytosol]. Fatty-acid-CoA ligase (tetradecanoate transport via vectoral Co-A coupling), no gene assigned.
- H2O + Tetradecanoyl-CoA (n-C14:0CoA) → CoA + H+ + Tetradecanoate (n-C14:0) in the cytosol. Fatty-acid-CoA thioesterase (tetradecanoate) (EC 3.1.2.2), encoded by WP_013022376.1.
- Acyl carrier protein + ATP + Tetradecanoate (n-C14:0) → AMP + Myristoyl-ACP (n-C14:0ACP) + Diphosphate in the cytosol. Acyl-[acyl-carrier-protein] synthetase (n-C14:0) (EC 6.2.1.20), no gene assigned.
- ATP [cytosol] + CoA [cytosol] + H+ [periplasm] + Tetradecenoate (n-C14:1) [periplasm] → AMP [cytosol] + H+ [cytosol] + Diphosphate [cytosol] + Tetradecenoyl-CoA (n-C14:1CoA) [cytosol]. Fatty-acid-CoA ligase (tetradecenoate transport via vectoral Co-A coupling), no gene assigned.
- ATP [cytosol] + CoA [cytosol] + H+ [periplasm] + Octadecenoate (n-C18:1) [periplasm] → AMP [cytosol] + H+ [cytosol] + Octadecenoyl-CoA (n-C18:1CoA) [cytosol] + Diphosphate [cytosol]. Fatty-acid-CoA ligase (octadecenoate transport via vectoral Co-A coupling), no gene assigned.
- Acetyl-CoA + D-Glucosamine 1-phosphate → N-Acetyl-D-glucosamine 1-phosphate + CoA + H+ in the cytosol. Glucosamine-1-phosphate N-acetyltransferase (EC 2.3.1.157), encoded by WP_013022599.1.
- N-Acetyl-D-glucosamine 1-phosphate + H+ + UTP → Diphosphate + UDP-N-acetyl-D-glucosamine in the cytosol. UDP-N-acetylglucosamine diphosphorylase (EC 2.7.7.23), encoded by WP_013022599.1.
- Phosphoenolpyruvate + UDP-N-acetyl-D-glucosamine → Phosphate + UDP-N-acetyl-3-O-(1-carboxyvinyl)-D-glucosamine in the cytosol. UDP-N-acetylglucosamine 1-carboxyvinyltransferase (EC 2.5.1.7), encoded by WP_013022719.1.
- H+ + NADPH + UDP-N-acetyl-3-O-(1-carboxyvinyl)-D-glucosamine → NADP+ + UDP-N-acetylmuramate in the cytosol. UDP-N-acetylenolpyruvoylglucosamine reductase (EC 1.3.1.98), encoded by WP_013022924.1.
- L-Alanine + ATP + UDP-N-acetylmuramate → ADP + H+ + Phosphate + UDP-N-acetylmuramoyl-L-alanine in the cytosol. UDP-N-acetylmuramoyl-L-alanine synthetase (EC 6.3.2.8), encoded by WP_041913180.1.
- ATP + D-Glutamate + UDP-N-acetylmuramoyl-L-alanine → ADP + H+ + Phosphate + UDP-N-acetylmuramoyl-L-alanyl-D-glutamate in the cytosol. UDP-N-acetylmuramoyl-L-alanyl-D-glutamate synthetase (EC 6.3.2.9), encoded by WP_013022524.1.
- Meso-2,6-Diaminoheptanedioate + ATP + UDP-N-acetylmuramoyl-L-alanyl-D-glutamate → ADP + H+ + Phosphate + UDP-N-acetylmuramoyl-L-alanyl-D-gamma-glutamyl-meso-2,6-diaminopimelate in the cytosol. UDP-N-acetylmuramoyl-L-alanyl-D-glutamyl-meso-2,6-diaminopimelate synthetase (EC 6.3.2.13), encoded by WP_013022981.1.
- DTTP + D-Glucose 1-phosphate + H+ → DTDPglucose + Diphosphate in the cytosol. Glucose-1-phosphate thymidylyltransferase (EC 2.7.7.24), no gene assigned.
- DTDPglucose → DTDP-4-dehydro-6-deoxy-D-glucose + H2O in the cytosol. DTDPglucose 4,6-dehydratase (EC 4.2.1.46), encoded by WP_013023321.1.
- DTDP-4-dehydro-6-deoxy-D-glucose → DTDP-4-dehydro-6-deoxy-L-mannose in the cytosol. DTDP-4-dehydrorhamnose 3,5-epimerase (EC 5.1.3.13), no gene assigned.
- DTDP-4-dehydro-6-deoxy-L-mannose + H+ + NADPH → DTDP-L-rhamnose + NADP+ in the cytosol. DTDP-4-dehydrorhamnose reductase (EC 1.1.1.133), no gene assigned.
- D-Glucose 1-phosphate + H+ + UTP → Diphosphate + UDPglucose in the cytosol. UTP-glucose-1-phosphate uridylyltransferase (irreversible) (EC 2.7.7.9), encoded by WP_013022717.1.
- D-Fructose 6-phosphate + L-Glutamine → D-Glucosamine 6-phosphate + L-Glutamate in the cytosol. Glutamine-fructose-6-phosphate transaminase (EC 2.6.1.16), encoded by WP_013023756.1.
- D-Glucosamine 1-phosphate ⇌ D-Glucosamine 6-phosphate in the cytosol. Phosphoglucosamine mutase (EC 5.4.2.10), encoded by WP_013022497.1.
- D-Glutamate ⇌ L-Glutamate in the cytosol. Glutamate racemase (EC 5.1.1.3), encoded by WP_049762195.1.
- H2O + Undecaprenyl diphosphate → H+ + Phosphate + Undecaprenyl phosphate in the cytosol. Undecaprenyl-diphosphatase, no gene assigned.
- GDP-D-mannose + H2O → GMP + 2 H+ + D-Mannose 1-phosphate in the cytosol. GDP-mannose phyrophosphatase (EC 3.6.1.21), no gene assigned.
- GDP + H+ + D-Mannose 1-phosphate → GDP-D-mannose + Phosphate in the cytosol. Mannose-1-phosphate guanylyltransferase (GDP) (EC 2.7.7.22), encoded by WP_013023638.1.

Genes: WP_013022814.1, WP_013022376.1, WP_013022599.1, WP_013022717.1, WP_013023756.1, WP_049762195.1, WP_013023638.1, WP_013022523.1, WP_013022497.1, WP_013023321.1, WP_013022981.1, WP_013022719.1, WP_013022818.1, WP_013022524.1, WP_041913180.1, WP_013022924.1, WP_013022811.1

Subsystem: Cell Envelope Biosynthesis